Selenocysteinyl-tRNA(Sec) biosynthesis in Nocardioides immobilis

Class: Aminoacyl-tRNA biosynthesis. Proteins placed by automatic annotation (unreviewed entries).

Sub-pathway: L-seryl-tRNA(Sec) from L-serine and tRNA(Sec)
Step 1 of 1: serine--tRNA ligase (EC 6.1.1.11). Genes: serS (D0Z08_17315, A0A417XZJ1)
  tRNA(Ser) + L-serine + ATP = L-seryl-tRNA(Ser) + AMP + diphosphate + H(+) [RHEA:12292]
  tRNA(Sec) + L-serine + ATP = L-seryl-tRNA(Sec) + AMP + diphosphate + H(+) [RHEA:42580]
